N(7)-methylguanine-tRNA biosynthesis in Salibacterium qingdaonense

Class: tRNA modification. Proteins placed by automatic annotation (unreviewed entries).

Member: tRNA (guanine(46)-N(7))-methyltransferase (EC 2.1.1.33). Genes: trmB (SAMN04488054_11430, A0A1I4MY28)
  guanosine(46) in tRNA + S-adenosyl-L-methionine = N(7)-methylguanosine(46) in tRNA + S-adenosyl-L-homocysteine [RHEA:42708]
